Organism: Solanum lycopersicum
Source: MapMan bin assignment (PLAZA 5.0)

Genes assigned to this bin (1):
- Solyc12g027870.1

MapMan bin: RNA biosynthesis > RNA polymerase II-dependent transcription > transcription co-activation > MEDIATOR complex > regulatory kinase module > component CDK8
Identifier: 15.3.4.4.4.3
Parent bin: RNA biosynthesis > RNA polymerase II-dependent transcription > transcription co-activation > MEDIATOR complex > regulatory kinase module
